Type III secretion system in Desulfoscipio gibsoniae DSM 7213

Genome GCF_000233715.2 (Clostridia); 4 of 37 orthologous groups present.

- MltE, Lytic murein transglycosylase or regulatory protein (may contain LysM/invasin domain), includes type III secretion system proteins IagB/IpgF/YsaH (COG0741): DESGI_RS07740 (WP_041284815.1, 190 aa), DESGI_RS26055 (WP_006522099.1, 242 aa)
- SctL, Flagellar biosynthesis/Type III secretion system stator protein FliH/YscL/OrgB/HrpE, SctL family (COG1317): DESGI_RS10610 (WP_006522088.1, 262 aa)
- SctN, Flagellar biosynthesis/Type III secretion system ATPase FliI/YscN/InvC/EscN, SctN family (COG1157): DESGI_RS10605 (WP_006522087.1, 438 aa)
- SctQ, Flagellar biosynthesis/Type III secretion system protein FliN/YscQ/SpaO/HrcQ, SctQ family (COG1886): DESGI_RS10475 (WP_006522061.1, 462 aa), DESGI_RS10565 (WP_006522079.1, 131 aa)
Not found in this genome: FlgN (COG3418), LcrH (COG6021), LcrQ (COG6030), SctA (COG6009), SctB (COG6010), SctD (COG6011), SctE (COG5613), SctF (COG6012), SctG (COG3126), SctI (COG6013), SctJ (COG4669), SctK (COG6014), SctO (COG6015), SctP (COG6016), SctR (COG4790), SctS (COG4794), SctT (COG4791), SctU (COG4792), SctV (COG4789), SctW (COG6017), SycN (COG6023), TyeA (COG6024), YlqH (COG2257), YopE (COG6025), YopH (COG5599), YopM (COG4886), YopP (COG6026), YopR (COG6028), YopT (COG6029), YscB (COG6020), YscE (COG6019), YscG (COG6018), YscX (COG6022)
